ecModel_batch_improved (Yeast-Species-GEMs, ec_Kluyveromyces_lactis_GEM): Biosynthesis of amino acids (part 2 of 2)
Organism: Kluyveromyces lactis
231 reactions and 100 genes.

reaction | equation | compartment | EC | gene rule | PMID
ribulose 5-phosphate 3-epimerase (reversible) (No1) | D-xylulose 5-phosphate + 2.1368e-07 prot_Q6CN60 => D-ribulose 5-phosphate | cytoplasm | - | Q6CN60_KLULA | -
ribose-5-phosphate isomerase (No1) | D-ribulose 5-phosphate + 0.00013889 prot_Q6CTD5 => ribose-5-phosphate | cytoplasm | - | RPIA_KLULA | -
phosphoribosylpyrophosphate synthetase | ATP + ribose-5-phosphate => AMP + H+ + PRPP | cytoplasm | 2.7.6.1 | (Q6CWN3_KLULA and KLLA0_E20373g [Q6CMG7_KLULA]) or (Q6CWN3_KLULA and Q6CIL4_KLULA) or (KLLA0_E20373g [Q6CMG7_KLULA] and Q6CUL8_KLULA) | -
ATP phosphoribosyltransferase (No1) | ATP + PRPP + 0.0064152 prot_Q6CID6 => 5-phosphoribosyl-ATP + diphosphate | cytoplasm | - | HIS1 [HIS1_KLULA] | -
phosphoribosyl-ATP pyrophosphatase (No1) | 5-phosphoribosyl-ATP + H2O + 7.9365e-06 prot_O13471 => 1-(5-phosphoribosyl)-5'-AMP + diphosphate + H+ | cytoplasm | - | HIS2 [HIS2_KLULA] | -
phosphoribosyl-AMP cyclohydrolase (No1) | 1-(5-phosphoribosyl)-5'-AMP + H2O + 7.9365e-06 prot_O13471 => 1-(5-phospho-D-ribosyl)-5-[(5-phospho-D-ribosylamino)methylideneamino]imidazole-4-carboxamide | cytoplasm | - | HIS2 [HIS2_KLULA] | -
1-(5-phosphoribosyl)-5-[(5-phosphoribosylamino)methylideneamino)imidazole-4-carboxamide isomerase (No1) | 1-(5-phospho-D-ribosyl)-5-[(5-phospho-D-ribosylamino)methylideneamino]imidazole-4-carboxamide + 8.6806e-06 prot_Q6CQL7 => 5-[(5-phospho-1-deoxy-D-ribulos-1-ylamino)methylideneamino]-1-(5-phospho-D-ribosyl)imidazole-4-carboxamide | cytoplasm | - | HIS4 [HIS4_KLULA] | -
ribose-5-phosphate isomerase (reversible) (No1) | ribose-5-phosphate + 8.0749e-08 prot_Q6CTD5 => D-ribulose 5-phosphate | cytoplasm | - | RPIA_KLULA | -
ribulose 5-phosphate 3-epimerase (No1) | D-ribulose 5-phosphate + 2.1368e-07 prot_Q6CN60 => D-xylulose 5-phosphate | cytoplasm | - | Q6CN60_KLULA | -
phosphofructokinase (No2) | pmet_r_0886 + 7.7809e-07 prot_Q03215 => ADP + D-fructose 1,6-bisphosphate + H+ | cytoplasm | - | PFKA1_KLULA | -
phosphoglycerate mutase (reversible) (No2) | 5.2411e-07 prot_Q6CNK3 + pmet_r_0893_REV => 3-phosphonato-D-glycerate(3-) | cytoplasm | - | Q6CNK3_KLULA | -
phosphoglycerate mutase (No2) | 5.2411e-07 prot_Q6CNK3 + pmet_r_0893 => 2-phospho-D-glyceric acid | cytoplasm | - | Q6CNK3_KLULA | -
L-allo-threonine aldolase | L-allothreonine => acetaldehyde + L-glycine | cytoplasm | 4.1.2.48 | Q6CJQ6_KLULA | -
2-deoxy-D-arabino-heptulosonate 7-phosphate synthetase (No1) | D-erythrose 4-phosphate [mitochondrion] + H2O [mitochondrion] + phosphoenolpyruvate [mitochondrion] + 2.3742e-05 prot_Q6CJG9 [cytoplasm] => 7-phospho-2-dehydro-3-deoxy-D-arabino-heptonic acid [mitochondrion] + phosphate [mitochondrion] | several | - | Q6CJG9_KLULA | -
2-oxo-4-methyl-3-carboxypentanoate decarboxylation (No1) | (2S)-2-isopropyl-3-oxosuccinate [mitochondrion] + H+ [mitochondrion] + 2.2474e-07 prot_Q6CX88 [cytoplasm] => 4-methyl-2-oxopentanoate [mitochondrion] + carbon dioxide [mitochondrion] | several | - | Q6CX88_KLULA | -
leucine transaminase (reversible) (No1) | 4-methyl-2-oxopentanoate [mitochondrion] + L-glutamate [mitochondrion] + 2.584e-07 prot_Q6CX88 [cytoplasm] => 2-oxoglutarate [mitochondrion] + L-leucine [mitochondrion] | several | - | Q6CX88_KLULA | -
L-alanine transaminase | 2-oxoglutarate + L-alanine => L-glutamate + pyruvate | mitochondrion | 2.6.1.2 | KLLA0_F19162g [Q6CJE9_KLULA] | -
L-alanine transaminase (reversible) | L-glutamate + pyruvate => 2-oxoglutarate + L-alanine | mitochondrion | 2.6.1.2 | KLLA0_F19162g [Q6CJE9_KLULA] | -
homocitrate synthase | 2-oxoglutarate + acetyl-CoA + H2O => coenzyme A + H+ + homocitrate | mitochondrion | 2.3.3.14 | KLLA0_E23695g [Q6CM17_KLULA] or KLLA0_E23695g [Q6CM17_KLULA] | -
2-methylcitrate dehydratase (No1) | homocitrate [mitochondrion] + 0.00011111 prot_Q6CT61 [cytoplasm] => but-1-ene-1,2,4-tricarboxylic acid [mitochondrion] + H2O [mitochondrion] | several | - | LYS4 [LYS4_KLULA] | -
homoacontinate hydratase (arm) | but-1-ene-1,2,4-tricarboxylic acid + H2O => pmet_r_0542 | mitochondrion | - | Q6CSW5_KLULA or Q6CUP0_KLULA or LYS4 [LYS4_KLULA] | -
homoacontinate hydratase (No1) | 0.00037037 prot_Q6CSW5 [cytoplasm] + pmet_r_0542 [mitochondrion] => homoisocitrate [mitochondrion] | several | - | Q6CSW5_KLULA | -
homoisocitrate dehydrogenase | homoisocitrate + NAD => 2-oxoadipic acid + carbon dioxide + H+ + NADH | mitochondrion | 1.1.1.87 | Q6CP13_KLULA | -
homoacontinate hydratase (reversible) (arm) | homoisocitrate => pmet_r_0542_REV | mitochondrion | - | Q6CSW5_KLULA or Q6CUP0_KLULA or LYS4 [LYS4_KLULA] | -
homoacontinate hydratase (reversible) (No1) | 1.382e-10 prot_Q6CSW5 [cytoplasm] + pmet_r_0542_REV [mitochondrion] => but-1-ene-1,2,4-tricarboxylic acid [mitochondrion] + H2O [mitochondrion] | several | - | Q6CSW5_KLULA | -
2-methylcitrate dehydratase (reversible) (No1) | but-1-ene-1,2,4-tricarboxylic acid [mitochondrion] + H2O [mitochondrion] + 0.00011111 prot_Q6CT61 [cytoplasm] => homocitrate [mitochondrion] | several | - | LYS4 [LYS4_KLULA] | -
homoacontinate hydratase (reversible) (No2) | 1.382e-10 prot_Q6CUP0 [cytoplasm] + pmet_r_0542_REV [mitochondrion] => but-1-ene-1,2,4-tricarboxylic acid [mitochondrion] + H2O [mitochondrion] | several | - | Q6CUP0_KLULA | -
homoacontinate hydratase (reversible) (No3) | 0.00011111 prot_Q6CT61 [cytoplasm] + pmet_r_0542_REV [mitochondrion] => but-1-ene-1,2,4-tricarboxylic acid [mitochondrion] + H2O [mitochondrion] | several | - | LYS4 [LYS4_KLULA] | -
homoacontinate hydratase (No2) | 0.00037037 prot_Q6CUP0 [cytoplasm] + pmet_r_0542 [mitochondrion] => homoisocitrate [mitochondrion] | several | - | Q6CUP0_KLULA | -
homoacontinate hydratase (No3) | 0.00011111 prot_Q6CT61 [cytoplasm] + pmet_r_0542 [mitochondrion] => homoisocitrate [mitochondrion] | several | - | LYS4 [LYS4_KLULA] | -
isoleucine transaminase (No1) | 2-oxoglutarate [mitochondrion] + L-isoleucine [mitochondrion] + 2.584e-07 prot_Q6CX88 [cytoplasm] => (S)-3-methyl-2-oxopentanoate [mitochondrion] + L-glutamate [mitochondrion] | several | - | Q6CX88_KLULA | -
isoleucine transaminase (reversible) (No1) | (S)-3-methyl-2-oxopentanoate [mitochondrion] + L-glutamate [mitochondrion] + 2.584e-07 prot_Q6CX88 [cytoplasm] => 2-oxoglutarate [mitochondrion] + L-isoleucine [mitochondrion] | several | - | Q6CX88_KLULA | -
L-erythro-4-hydroxyglutamate:2-oxoglutarate aminotransferase (No1) | 2-oxoglutarate [mitochondrion] + erythro-4-hydroxy-L-glutamic acid [mitochondrion] + 8.6266e-07 prot_Q6CK45 [cytoplasm] => 4-hydroxy-2-oxoglutarate [mitochondrion] + L-glutamate [mitochondrion] | several | - | Q6CK45_KLULA | -
acteylornithine transaminase (No1) | 2-acetamido-5-oxopentanoate [mitochondrion] + L-glutamate [mitochondrion] + 2.3148e-05 prot_O14433 [cytoplasm] => 2-oxoglutarate [mitochondrion] + N(2)-acetyl-L-ornithine [mitochondrion] | several | - | ARGD_KLULA | -
leucine transaminase (No1) | 2-oxoglutarate [mitochondrion] + L-leucine [mitochondrion] + 3.0933e-07 prot_Q6CX88 [cytoplasm] => 4-methyl-2-oxopentanoate [mitochondrion] + L-glutamate [mitochondrion] | several | - | Q6CX88_KLULA | -
aspartate transaminase (No1) | L-glutamate [mitochondrion] + oxaloacetate [mitochondrion] + 4.8393e-07 prot_Q6CK45 [cytoplasm] => 2-oxoglutarate [mitochondrion] + L-aspartate [mitochondrion] | several | - | Q6CK45_KLULA | -
valine transaminase, mitochondiral (No1) | 2-oxoglutarate [mitochondrion] + L-valine [mitochondrion] + 2.2474e-07 prot_Q6CX88 [cytoplasm] => 3-methyl-2-oxobutanoate [mitochondrion] + L-glutamate [mitochondrion] | several | - | Q6CX88_KLULA | -
2-isopropylmalate synthase | 3-methyl-2-oxobutanoate + acetyl-CoA + H2O => 2-isopropylmalate + coenzyme A + H+ | mitochondrion | 2.3.3.13 | KLLA0_F23529g [Q6CIW1_KLULA] or KLLA0_D14201g [Q6CQU3_KLULA] | -
valine transaminase, mitochondiral (reversible) (No1) | 3-methyl-2-oxobutanoate [mitochondrion] + L-glutamate [mitochondrion] + 2.584e-07 prot_Q6CX88 [cytoplasm] => 2-oxoglutarate [mitochondrion] + L-valine [mitochondrion] | several | - | Q6CX88_KLULA | -
N-acteylglutamate synthase (arm) | acetyl-CoA + L-glutamate => pmet_r_0761 | mitochondrion | - | NAGS_KLULA or ARGJ_KLULA | -
N-acteylglutamate synthase (No1) | pmet_r_0761 [mitochondrion] + 1.1273e-06 prot_Q6CRT7 [cytoplasm] => coenzyme A [mitochondrion] + H+ [mitochondrion] + N-acetyl-L-glutamate [mitochondrion] | several | - | NAGS_KLULA | -
acetylglutamate kinase | ATP + N-acetyl-L-glutamate => ADP + N-acetyl-L-gamma-glutamyl phosphate | mitochondrion | 1.2.1.38, 2.7.2.8 | Q6CU33_KLULA | -
N-acetyl-g-glutamyl-phosphate reductase | H+ + N-acetyl-L-gamma-glutamyl phosphate + NADPH => 2-acetamido-5-oxopentanoate + NADP(+) + phosphate | mitochondrion | 1.2.1.38, 2.7.2.8 | Q6CU33_KLULA | -
isocitrate dehydrogenase (arm) | isocitrate + NADP(+) => pmet_r_2131 | mitochondrion | - | Q6CWK6_KLULA or Q6CKA1_KLULA | -
isocitrate dehydrogenase (No1) | 4.7646e-06 prot_Q6CWK6 [cytoplasm] + pmet_r_2131 [mitochondrion] => 2-oxoglutarate [mitochondrion] + carbon dioxide [mitochondrion] + NADPH [mitochondrion] | several | - | Q6CWK6_KLULA | -
isocitrate dehydrogenase (No2) | 4.7646e-06 prot_Q6CKA1 [cytoplasm] + pmet_r_2131 [mitochondrion] => 2-oxoglutarate [mitochondrion] + carbon dioxide [mitochondrion] + NADPH [mitochondrion] | several | - | Q6CKA1_KLULA | -
N-acteylglutamate synthase (reversible) (arm) | coenzyme A + H+ + N-acetyl-L-glutamate => pmet_r_0761_REV | mitochondrion | - | NAGS_KLULA or ARGJ_KLULA | -
N-acteylglutamate synthase (reversible) (No1) | 1.1273e-06 prot_Q6CRT7 [cytoplasm] + pmet_r_0761_REV [mitochondrion] => acetyl-CoA [mitochondrion] + L-glutamate [mitochondrion] | several | - | NAGS_KLULA | -
citrate synthase | acetyl-CoA + H2O + oxaloacetate => citrate + coenzyme A + H+ | mitochondrion | 2.3.3.1 | F2Z606_KLULA or Q6CN97_KLULA | -
citrate to cis-aconitate(3-) (arm) | citrate => pmet_r_0302 | mitochondrion | - | Q6CSW5_KLULA or Q6CUP0_KLULA | -
citrate to cis-aconitate(3-) (No1) | 1.382e-10 prot_Q6CSW5 [cytoplasm] + pmet_r_0302 [mitochondrion] => cis-aconitate [mitochondrion] + H2O [mitochondrion] | several | - | Q6CSW5_KLULA | -
cis-aconitate(3-) to isocitrate (arm) | cis-aconitate + H2O => pmet_r_0280 | mitochondrion | - | Q6CSW5_KLULA or Q6CUP0_KLULA | -
cis-aconitate(3-) to isocitrate (No1) | pmet_r_0280 [mitochondrion] + 1.382e-10 prot_Q6CSW5 [cytoplasm] => isocitrate [mitochondrion] | several | - | Q6CSW5_KLULA | -
isocitrate dehydrogenase (NAD+) (No1) | isocitrate [mitochondrion] + NAD [mitochondrion] + 9.2593e-06 prot_O94229 [cytoplasm] + 9.2593e-06 prot_O94230 [cytoplasm] => 2-oxoglutarate [mitochondrion] + carbon dioxide [mitochondrion] + NADH [mitochondrion] | several | - | IDH1 [IDH1_KLULA] and IDH2 [IDH2_KLULA] | -
cis-aconitate(3-) to isocitrate (reversible) (arm) | isocitrate => pmet_r_0280_REV | mitochondrion | - | Q6CSW5_KLULA or Q6CUP0_KLULA | -
cis-aconitate(3-) to isocitrate (reversible) (No1) | 1.382e-10 prot_Q6CSW5 [cytoplasm] + pmet_r_0280_REV [mitochondrion] => cis-aconitate [mitochondrion] + H2O [mitochondrion] | several | - | Q6CSW5_KLULA | -
citrate to cis-aconitate(3-) (reversible) (arm) | cis-aconitate + H2O => pmet_r_0302_REV | mitochondrion | - | Q6CSW5_KLULA or Q6CUP0_KLULA | -
citrate to cis-aconitate(3-) (reversible) (No1) | 1.382e-10 prot_Q6CSW5 [cytoplasm] + pmet_r_0302_REV [mitochondrion] => citrate [mitochondrion] | several | - | Q6CSW5_KLULA | -
citrate to cis-aconitate(3-) (reversible) (No2) | 1.382e-10 prot_Q6CUP0 [cytoplasm] + pmet_r_0302_REV [mitochondrion] => citrate [mitochondrion] | several | - | Q6CUP0_KLULA | -
cis-aconitate(3-) to isocitrate (reversible) (No2) | 1.382e-10 prot_Q6CUP0 [cytoplasm] + pmet_r_0280_REV [mitochondrion] => cis-aconitate [mitochondrion] + H2O [mitochondrion] | several | - | Q6CUP0_KLULA | -
cis-aconitate(3-) to isocitrate (No2) | pmet_r_0280 [mitochondrion] + 1.382e-10 prot_Q6CUP0 [cytoplasm] => isocitrate [mitochondrion] | several | - | Q6CUP0_KLULA | -
citrate to cis-aconitate(3-) (No2) | 1.382e-10 prot_Q6CUP0 [cytoplasm] + pmet_r_0302 [mitochondrion] => cis-aconitate [mitochondrion] + H2O [mitochondrion] | several | - | Q6CUP0_KLULA | -
ornithine transacetylase (No1) | L-glutamate [mitochondrion] + N(2)-acetyl-L-ornithine [mitochondrion] + 1.1273e-06 prot_Q6CII9 [cytoplasm] => N-acetyl-L-glutamate [mitochondrion] + ornithine [mitochondrion] | several | - | ARGJ_KLULA | -
N-acteylglutamate synthase (reversible) (No2) | 1.1273e-06 prot_Q6CII9 [cytoplasm] + pmet_r_0761_REV [mitochondrion] => acetyl-CoA [mitochondrion] + L-glutamate [mitochondrion] | several | - | ARGJ_KLULA | -
N-acteylglutamate synthase (No2) | pmet_r_0761 [mitochondrion] + 1.1273e-06 prot_Q6CII9 [cytoplasm] => coenzyme A [mitochondrion] + H+ [mitochondrion] + N-acetyl-L-glutamate [mitochondrion] | several | - | ARGJ_KLULA | -
2-aceto-2-hydroxybutanoate synthase (arm) | 2-oxobutanoate + H+ + pyruvate => pmet_r_0016 | mitochondrion | - | (Q6CKA0_KLULA and Q6CVE8_KLULA) or Q6CVE8_KLULA | -
2-aceto-2-hydroxybutanoate synthase (No1) | pmet_r_0016 [mitochondrion] + 1.7253e-05 prot_Q6CKA0 [cytoplasm] + 1.7253e-05 prot_Q6CVE8 [cytoplasm] => (S)-2-acetyl-2-hydroxybutanoate [mitochondrion] + carbon dioxide [mitochondrion] | several | - | Q6CKA0_KLULA and Q6CVE8_KLULA | -
ketol-acid reductoisomerase (2-aceto-2-hydroxybutanoate) (No1) | (S)-2-acetyl-2-hydroxybutanoate [mitochondrion] + H+ [mitochondrion] + NADPH [mitochondrion] + 0.00039683 prot_Q6CY71 [cytoplasm] => (2R,3R)-2,3-dihydroxy-3-methylpentanoate [mitochondrion] + NADP(+) [mitochondrion] | several | - | Q6CY71_KLULA | -
dihydroxy-acid dehydratase (2,3-dihydroxy-3-methylpentanoate) | (2R,3R)-2,3-dihydroxy-3-methylpentanoate => (S)-3-methyl-2-oxopentanoate + H2O | mitochondrion | 4.2.1.9 | Q6CJ26_KLULA | -
2-aceto-2-hydroxybutanoate synthase (No2) | pmet_r_0016 [mitochondrion] + 1.7253e-05 prot_Q6CVE8 [cytoplasm] => (S)-2-acetyl-2-hydroxybutanoate [mitochondrion] + carbon dioxide [mitochondrion] | several | - | Q6CVE8_KLULA | -
acetolactate synthase (arm) | H+ + 2 pyruvate => pmet_r_0097 | mitochondrion | - | (Q6CKA0_KLULA and Q6CVE8_KLULA) or Q6CVE8_KLULA | -
acetolactate synthase (No1) | 3.4507e-05 prot_Q6CKA0 [cytoplasm] + 3.4507e-05 prot_Q6CVE8 [cytoplasm] + pmet_r_0097 [mitochondrion] => 2-acetyllactic acid [mitochondrion] + carbon dioxide [mitochondrion] | several | - | Q6CKA0_KLULA and Q6CVE8_KLULA | -
acetohydroxy acid isomeroreductase (No1) | 2-acetyllactic acid [mitochondrion] + H+ [mitochondrion] + NADPH [mitochondrion] + 0.00039683 prot_Q6CY71 [cytoplasm] => (R)-2,3-dihydroxy-3-methylbutanoate [mitochondrion] + NADP(+) [mitochondrion] | several | - | Q6CY71_KLULA | -
dihydroxy-acid dehydratase (2,3-dihydroxy-3-methylbutanoate) | (R)-2,3-dihydroxy-3-methylbutanoate => 3-methyl-2-oxobutanoate + H2O | mitochondrion | 4.2.1.9 | Q6CJ26_KLULA | -
acetolactate synthase (No2) | 3.4507e-05 prot_Q6CVE8 [cytoplasm] + pmet_r_0097 [mitochondrion] => 2-acetyllactic acid [mitochondrion] + carbon dioxide [mitochondrion] | several | - | Q6CVE8_KLULA | -
cysteine synthase (No1) | hydrogen sulfide + O-acetyl-L-serine + 1.1973e-06 prot_Q92441 => acetate + H+ + L-cysteine | cytoplasm | - | CYSD_KLULA | -
isocitrate dehydrogenase (NADP+), peroxisomal (arm) | isocitrate + NADP(+) => pmet_r_0661 | peroxisome | - | Q6CWK6_KLULA or Q6CKA1_KLULA | -
isocitrate dehydrogenase (NADP+), peroxisomal (No1) | 4.7646e-06 prot_Q6CWK6 [cytoplasm] + pmet_r_0661 [peroxisome] => 2-oxoglutarate [peroxisome] + carbon dioxide [peroxisome] + NADPH [peroxisome] | several | - | Q6CWK6_KLULA | -
aspartate transaminase | 2-oxoglutarate + L-aspartate => L-glutamate + oxaloacetate | peroxisome | 2.6.1.1 | Q6CJL3_KLULA | -
tyrosine transaminase | 3-(4-hydroxyphenyl)pyruvate + L-glutamate => 2-oxoglutarate + L-tyrosine | peroxisome | 2.6.1.1 | Q6CJL3_KLULA | -
L-erythro-4-hydroxyglutamate:2-oxoglutarate aminotransferase | 2-oxoglutarate + erythro-4-hydroxy-L-glutamic acid => 4-hydroxy-2-oxoglutarate + L-glutamate | peroxisome | 2.6.1.1 | Q6CJL3_KLULA | -
aspartate transaminase (reversible) | L-glutamate + oxaloacetate => 2-oxoglutarate + L-aspartate | peroxisome | 2.6.1.1 | Q6CJL3_KLULA | -
citrate synthase, peroxisomal | acetyl-CoA + H2O + oxaloacetate => citrate + coenzyme A + H+ | peroxisome | 2.3.3.16 | F2Z606_KLULA | -
isocitrate dehydrogenase (NADP+), peroxisomal (No2) | 4.7646e-06 prot_Q6CKA1 [cytoplasm] + pmet_r_0661 [peroxisome] => 2-oxoglutarate [peroxisome] + carbon dioxide [peroxisome] + NADPH [peroxisome] | several | - | Q6CKA1_KLULA | -
L-hydroxyproline reductase (NADP) (No1) | 1-pyrroline-3-hydroxy-5-carboxylic acid + 2 H+ + NADPH + 4.0026e-07 prot_Q6CR99 => L-proline + NADP(+) | cytoplasm | - | P5CR_KLULA | -
L-threonine deaminase (No1) | L-threonine [mitochondrion] + 9.6787e-07 prot_Q6CMJ3 [cytoplasm] => 2-oxobutanoate [mitochondrion] + ammonium [mitochondrion] | several | - | Q6CMJ3_KLULA | -
O-acetylhomoserine (thiol)-lyase (No1) | methanethiol + O-acetyl-L-homoserine + 1.2801e-07 prot_Q92441 => acetate + H+ + L-methionine | cytoplasm | - | CYSD_KLULA | -
O-acetylhomoserine (thiol)-lyase (No1) | hydrogen sulfide + O-acetyl-L-homoserine + 2.3148e-05 prot_Q92441 => acetate + H+ + L-homocysteine | cytoplasm | - | CYSD_KLULA | -
pyrroline-5-carboxylate reductase (No1) | 1-pyrroline-5-carboxylate + 2 H+ + NADPH + 4.0026e-07 prot_Q6CR99 => L-proline + NADP(+) | cytoplasm | - | P5CR_KLULA | -
citrate to cis-aconitate(3-), cytoplasmic (arm) | citrate => pmet_r_0303 | cytoplasm | - | Q6CSW5_KLULA or Q6CUP0_KLULA | -
citrate to cis-aconitate(3-), cytoplasmic (No1) | 1.382e-10 prot_Q6CSW5 + pmet_r_0303 => cis-aconitate + H2O | cytoplasm | - | Q6CSW5_KLULA | -
cis-aconitate(3-) to isocitrate (arm) | cis-aconitate + H2O => pmet_r_2305 | cytoplasm | - | Q6CSW5_KLULA or Q6CUP0_KLULA | -
cis-aconitate(3-) to isocitrate (No1) | 1.382e-10 prot_Q6CSW5 + pmet_r_2305 => isocitrate | cytoplasm | - | Q6CSW5_KLULA | -
cis-aconitate(3-) to isocitrate (reversible) (arm) | isocitrate => pmet_r_2305_REV | cytoplasm | - | Q6CSW5_KLULA or Q6CUP0_KLULA | -
cis-aconitate(3-) to isocitrate (reversible) (No1) | 1.382e-10 prot_Q6CSW5 + pmet_r_2305_REV => cis-aconitate + H2O | cytoplasm | - | Q6CSW5_KLULA | -
citrate to cis-aconitate(3-), cytoplasmic (reversible) (arm) | cis-aconitate + H2O => pmet_r_0303_REV | cytoplasm | - | Q6CSW5_KLULA or Q6CUP0_KLULA | -
citrate to cis-aconitate(3-), cytoplasmic (reversible) (No1) | 1.382e-10 prot_Q6CSW5 + pmet_r_0303_REV => citrate | cytoplasm | - | Q6CSW5_KLULA | -
citrate to cis-aconitate(3-), cytoplasmic (reversible) (No2) | 1.382e-10 prot_Q6CUP0 + pmet_r_0303_REV => citrate | cytoplasm | - | Q6CUP0_KLULA | -
cis-aconitate(3-) to isocitrate (reversible) (No2) | 1.382e-10 prot_Q6CUP0 + pmet_r_2305_REV => cis-aconitate + H2O | cytoplasm | - | Q6CUP0_KLULA | -
cis-aconitate(3-) to isocitrate (No2) | 1.382e-10 prot_Q6CUP0 + pmet_r_2305 => isocitrate | cytoplasm | - | Q6CUP0_KLULA | -
citrate to cis-aconitate(3-), cytoplasmic (No2) | 1.382e-10 prot_Q6CUP0 + pmet_r_0303 => cis-aconitate + H2O | cytoplasm | - | Q6CUP0_KLULA | -
glycine hydroxymethyltransferase (arm) | L-serine + THF => pmet_r_0503 | mitochondrion | - | GLYM_KLULA or Q6CKQ4_KLULA | -
glycine hydroxymethyltransferase (No1) | 1.8519e-05 prot_Q6CLQ5 [cytoplasm] + pmet_r_0503 [mitochondrion] => 5,10-methylenetetrahydrofolate [mitochondrion] + H2O [mitochondrion] + L-glycine [mitochondrion] | several | - | GLYM_KLULA | -
glycine hydroxymethyltransferase (reversible) (arm) | 5,10-methylenetetrahydrofolate + H2O + L-glycine => pmet_r_0503_REV | mitochondrion | - | GLYM_KLULA or Q6CKQ4_KLULA | -
glycine hydroxymethyltransferase (reversible) (No1) | 1.7581e-05 prot_Q6CLQ5 [cytoplasm] + pmet_r_0503_REV [mitochondrion] => L-serine [mitochondrion] + THF [mitochondrion] | several | - | GLYM_KLULA | -
glycine hydroxymethyltransferase (reversible) (No2) | 1.7581e-05 prot_Q6CKQ4 [cytoplasm] + pmet_r_0503_REV [mitochondrion] => L-serine [mitochondrion] + THF [mitochondrion] | several | - | Q6CKQ4_KLULA | -
glycine hydroxymethyltransferase (No2) | 1.8519e-05 prot_Q6CKQ4 [cytoplasm] + pmet_r_0503 [mitochondrion] => 5,10-methylenetetrahydrofolate [mitochondrion] + H2O [mitochondrion] + L-glycine [mitochondrion] | several | - | Q6CKQ4_KLULA | -